DTMP biosynthesis via salvage pathway in Azospirillum ramasamyi

Class: Pyrimidine metabolism. Proteins placed by automatic annotation (unreviewed entries).

Sub-pathway: dTMP from thymine
Step 1 of 2: thymidine phosphorylase (EC 2.4.2.4); pyrimidine-nucleoside phosphorylase (EC 2.4.2.2). Genes: deoA (DM194_12685, A0A2U9S731)
  thymidine + phosphate = 2-deoxy-alpha-D-ribose 1-phosphate + thymine [RHEA:16037]
